Glutamine biosynthesis in Ornithinimicrobium avium AMA3305

Genome GCF_003351765.1 (Actinomycetota); 6 of 6 orthologous groups present.

- GdhA, Glutamate dehydrogenase (COG0334; EC 1.4.1.2;EC 1.4.1.4): DV701_RS03205 (WP_228255192.1, 348 aa), DV701_RS05010 (WP_114930782.1, 459 aa)
  L-glutamate + NAD(+) + H2O = 2-oxoglutarate + NH4(+) + NADH + H(+); L-glutamate + NADP(+) + H2O = 2-oxoglutarate + NH4(+) + NADPH + H(+)
- GlnA, Glutamine synthetase (COG0174; EC 6.3.1.2): DV701_RS01685 (WP_114926807.1, 442 aa), DV701_RS05370 (WP_114927387.1, 474 aa)
  L-glutamate + NH4(+) + ATP = L-glutamine + ADP + phosphate + H(+)
- GltB1, Glutamate synthase domain 1 (COG0067; EC 1.4.1.13): DV701_RS02275 (WP_114926898.1, 1523 aa)
  2 L-glutamate + NADP(+) = L-glutamine + 2-oxoglutarate + NADPH + H(+)
- GltB2, Glutamate synthase domain 2 (COG0069; EC 1.4.1.13): DV701_RS01940 (WP_202863603.1, 99 aa), DV701_RS02275 (WP_114926898.1, 1523 aa)
  2 L-glutamate + NADP(+) = L-glutamine + 2-oxoglutarate + NADPH + H(+)
- GltB3, Glutamate synthase domain 3 (COG0070; EC 1.4.1.13): DV701_RS02275 (WP_114926898.1, 1523 aa)
  2 L-glutamate + NADP(+) = L-glutamine + 2-oxoglutarate + NADPH + H(+)
- GltD, NADPH-dependent glutamate synthase small chain (COG0493; EC 1.4.1.13): DV701_RS02270 (WP_114926897.1, 486 aa), DV701_RS15230 (WP_162803074.1, 434 aa)
  2 L-glutamate + NADP(+) = L-glutamine + 2-oxoglutarate + NADPH + H(+)
